Organism: Rattus norvegicus (translated from human by orthology)

Regulation collected from pathway and interaction resources:
- Foxp3 regulates transcription of [this gene product] [HTRIdb; PMID 20554955]

Target: Slc30a7
Identifier: Q5BJM8
Protein name: Zinc transporter 7